Pathway: Toll-like receptor signaling pathway - Aedes albopictus (Asian tiger mosquito)
KEGG pathway aalb04620
Organism: Aedes albopictus (Asian tiger mosquito) (Eukaryotes > Animals > Insects > Diptera)
The steps and any description are KEGG's general ones. This genome's genes are matched to them by orthology.
Class: Organismal Systems > Immune system

## Interactions and regulation (reference wiring, genes placed by orthology)
  Key: -> activation, -| inhibition, => induced expression, =| repressed expression, --- binding, -+- dissociation, ..> indirect effect, -/- lost interaction, ... state change.
  RhoL group (RhoL, Mtl, 109409984 [RAC1], 109414726 [RAC1], 109414740 [RAC1], 109420207 [RAC1], 109423128 [RAC1], 109426838 [RAC1], 109427278 [RAC1], 115253428 [RAC1]) -> Pi3K21B/109397596 [PIK3CA_B_D]
  Pi3K21B/109397596 [PIK3CA_B_D] -> Akt (indirect effect)
  Akt -> Rel/115270140 [NFKB1] (indirect effect)
  Myd88/115266575 [MYD88] -> 109422464 [FADD]/109428687 [FADD]; the complex of 109415475 [IRAK1]/115264543 [IRAK1]/115264679 [IRAK1] + 109412409 [IRAK4]
  109422464 [FADD]/109428687 [FADD] -> 115262725 [CASP8]
  109402363 [MAP3K7IP1]/109416952 [MAP3K7IP1]/115259487 [MAP3K7IP1] --- Tab2/109432676 [MAP3K7IP2]; Tak1/109421877 [MAP3K7]/109425252 [MAP3K7]
  Tak1/109421877 [MAP3K7]/109425252 [MAP3K7] -> IKKbeta/115271052 [IKBKB]; lic; 109407476 [MAP2K4] group (109407476 [MAP2K4], 109419238 [MAP2K4], 109399720 [MAP2K7], 109402022 [MAP2K7], 115254113 [MAP2K7]) (phosphorylation)
  IKKbeta/115271052 [IKBKB] phosphorylates cact/115254172 [NFKBIA]
  cact/115254172 [NFKBIA] -| Rel/115270140 [NFKB1]
  109407476 [MAP2K4] group phosphorylates 109429565 [JNK]/109429982 [JNK]/109429983 [JNK]
  109429565 [JNK]/109429982 [JNK]/109429983 [JNK] phosphorylates Jra
  lic phosphorylates 109420146 [P38]/109431243 [P38]/115253754 [P38]
  109420146 [P38]/109431243 [P38]/115253754 [P38] -> Jra
  IKKbeta/115271052 [IKBKB] -> Rel/115270140 [NFKB1]
  Dsor1 group (Dsor1, 109419297 [MAP2K1], 109426103 [MAP2K1], 115264449 [MAP2K1]) phosphorylates rl
  rl -> Jra
  Myd88/115266575 [MYD88] -> 109415475 [IRAK1]/115264543 [IRAK1]/115264679 [IRAK1]
  109412409 [IRAK4] -> 109415475 [IRAK1]/115264543 [IRAK1]/115264679 [IRAK1] (phosphorylation)

## Genes
  109409984: ras-related protein Rac1 [K04392]
  109414726: ras-like GTP-binding protein RhoL [K04392]
  109414740: ras-like GTP-binding protein RhoL [K04392]
  RhoL (109415072): ras-like GTP-binding protein RhoL [K04392]
  Mtl (109419263): ras-related C3 botulinum toxin substrate 1-like [K04392]
  109420207: ras-related protein Rac1 [K04392]
  109423128: ras-related C3 botulinum toxin substrate 1 [K04392]
  109426838: rac-like GTP-binding protein RHO1 [K04392]
  109427278: rac-like GTP-binding protein RAC13 [K04392]
  115253428: ras-related protein Rac1 [K04392]
  109397596: phosphatidylinositol 4,5-bisphosphate 3-kinase catalytic subunit beta isoform [K00922; EC 2.7.1.153]
  Pi3K21B (109409609): uncharacterized protein LOC109409609 isoform X1 [K02649]
  Akt (109401058): RAC serine/threonine-protein kinase [K04456; EC 2.7.11.1]
  Myd88 (109408899): myeloid differentiation primary response protein MyD88-like [K04729]
  115266575: LOW QUALITY PROTEIN: myeloid differentiation primary response protein MyD88-like [K04729]
  109422464: LOW QUALITY PROTEIN: fas-associated death domain protein-like [K02373]
  109428687: fas-associated death domain protein [K02373]
  115262725: LOW QUALITY PROTEIN: caspase-8-like [K04398; EC 3.4.22.61]
  109412409: interleukin-1 receptor-associated kinase 4-like [K04733; EC 2.7.11.1]
  109415475: serine/threonine-protein kinase pelle-like [K04730; EC 2.7.11.1]
  115264543: serine/threonine-protein kinase pelle-like [K04730; EC 2.7.11.1]
  115264679: serine/threonine-protein kinase pelle-like [K04730; EC 2.7.11.1]
  109402363: TGF-beta-activated kinase 1 and MAP3K7-binding protein 1-like [K04403]
  109416952: TGF-beta-activated kinase 1 and MAP3K7-binding protein 1-like [K04403]
  115259487: LOW QUALITY PROTEIN: TGF-beta-activated kinase 1 and MAP3K7-binding protein 1-like [K04403]
  Tab2 (109408777): histone-lysine N-methyltransferase SETD1B-like isoform X1 [K04404]
  109432676: LOW QUALITY PROTEIN: beclin-1-like protein [K04404]
  109421877: LOW QUALITY PROTEIN: mitogen-activated protein kinase kinase kinase 7-like [K04427; EC 2.7.11.25]
  109425252: LOW QUALITY PROTEIN: mitogen-activated protein kinase kinase kinase 7 [K04427; EC 2.7.11.25]
  Tak1 (115254050): mitogen-activated protein kinase kinase kinase 7-like [K04427; EC 2.7.11.25]
  IKKbeta (109419873): inhibitor of nuclear factor kappa-B kinase subunit alpha-like [K07209; EC 2.7.11.10]
  115271052: LOW QUALITY PROTEIN: inhibitor of nuclear factor kappa-B kinase subunit alpha-like [K07209; EC 2.7.11.10]
  cact (109429544): NF-kappa-B inhibitor cactus isoform X1 [K04734]
  115254172: NF-kappa-B inhibitor cactus-like [K04734]
  Rel (109407961): nuclear factor NF-kappa-B p110 subunit-like isoform X2 [K02580]
  115270140: nuclear factor NF-kappa-B p110 subunit-like isoform X1 [K02580]
  109419297: dual specificity mitogen-activated protein kinase kinase dSOR1-like [K04368; EC 2.7.12.2]
  109426103: LOW QUALITY PROTEIN: dual specificity mitogen-activated protein kinase kinase dSOR1 [K04368; EC 2.7.12.2]
  Dsor1 (109431812): dual specificity mitogen-activated protein kinase kinase dSOR1 [K04368; EC 2.7.12.2]
  115264449: dual specificity mitogen-activated protein kinase kinase dSOR1-like [K04368; EC 2.7.12.2]
  rl (109417712): mitogen-activated protein kinase 1-like [K04371; EC 2.7.11.24]
  lic (109431380): dual specificity mitogen-activated protein kinase kinase 6 [K04432; EC 2.7.12.2]
  109407476: dual specificity mitogen-activated protein kinase kinase 4-like [K04430; EC 2.7.12.2]
  109419238: dual specificity mitogen-activated protein kinase kinase 4-like [K04430; EC 2.7.12.2]
  109399720: LOW QUALITY PROTEIN: dual specificity mitogen-activated protein kinase kinase hemipterous-like [K04431; EC 2.7.12.2]
  109402022: dual specificity mitogen-activated protein kinase kinase hemipterous isoform X1 [K04431; EC 2.7.12.2]
  115254113: dual specificity mitogen-activated protein kinase kinase hemipterous-like isoform X1 [K04431; EC 2.7.12.2]
  109420146: mitogen-activated protein kinase p38b-like isoform X1 [K04441; EC 2.7.11.24]
  109431243: mitogen-activated protein kinase p38b-like isoform X1 [K04441; EC 2.7.11.24]
  115253754: LOW QUALITY PROTEIN: mitogen-activated protein kinase p38b-like [K04441; EC 2.7.11.24]
  109429565: stress-activated protein kinase JNK isoform X1 [K04440; EC 2.7.11.24]
  109429982: stress-activated protein kinase JNK isoform X1 [K04440; EC 2.7.11.24]
  109429983: stress-activated protein kinase JNK-like [K04440; EC 2.7.11.24]
  Jra (109408179): LOW QUALITY PROTEIN: transcription factor AP-1 [K04448]
  IKKepsilon (109420658): serine/threonine-protein kinase TBK1 [K05410; EC 2.7.11.10]
